A KEGG organism pathway
Organism: Nocardia yamanashiensis (Prokaryotes > Bacteria > Actinomycetota > Nocardia)
Derived from the reference map by orthology, which does not show that the pathway is active here.

Reactions:
- L-4-Hydroxyphenylglycine + L-Arginine + L-Serine => Nocardicin G. 5 ATP + 3 L-4-Hydroxyphenylglycine + L-Arginine + L-Serine + H2O <=> 5 AMP + 5 Diphosphate + Nocardicin G + L-4-Hydroxyphenylglycyl-L-arginine (R10880). Catalysed by MbtH protein: LTV02_23875, LTV02_28520.
- L-Aspartate => 4-Phospho-L-aspartate. ATP + L-Aspartate <=> ADP + 4-Phospho-L-aspartate (R00480, EC 2.7.2.4). Catalysed by aspartate kinase: LTV02_29955.
- Sulfate => Adenylyl sulfate. ATP + Sulfate <=> Diphosphate + Adenylyl sulfate (R00529, EC 2.7.7.4). Catalysed by bifunctional enzyme CysN/CysC: cysC (LTV02_34155); sulfate adenylyltransferase subunit 1: LTV02_18740; sulfate adenylyltransferase subunit 2: LTV02_18735, cysD (LTV02_34150).
- Pyruvate + L-Aspartate 4-semialdehyde => (2S,4S)-4-Hydroxy-2,3,4,5-tetrahydrodipicolinate. L-Aspartate 4-semialdehyde + Pyruvate <=> (2S,4S)-4-Hydroxy-2,3,4,5-tetrahydrodipicolinate + H2O (R10147, EC 4.3.3.7). Catalysed by 4-hydroxy-tetrahydrodipicolinate synthase: dapA (LTV02_02425), LTV02_03805, dapA (LTV02_22610).
- (2S,4S)-4-Hydroxy-2,3,4,5-tetrahydrodipicolinate => 2,3,4,5-Tetrahydrodipicolinate. 2,3,4,5-Tetrahydrodipicolinate + NAD+ + H2O <=> (2S,4S)-4-Hydroxy-2,3,4,5-tetrahydrodipicolinate + NADH + H+ (R04198, EC 1.17.1.8). Catalysed by 4-hydroxy-tetrahydrodipicolinate reductase: dapB (LTV02_02300).
- (2S,4S)-4-Hydroxy-2,3,4,5-tetrahydrodipicolinate => 2,3,4,5-Tetrahydrodipicolinate. 2,3,4,5-Tetrahydrodipicolinate + NADP+ + H2O <=> (2S,4S)-4-Hydroxy-2,3,4,5-tetrahydrodipicolinate + NADPH + H+ (R04199, EC 1.17.1.8). Catalysed by 4-hydroxy-tetrahydrodipicolinate reductase: dapB.

Other genes on the map:
- LTV02_29950: aspartate-semialdehyde dehydrogenase [K00133; EC 1.2.1.11]

This pathway is Monobactam biosynthesis - Nocardia yamanashiensis.
KEGG pathway nya00261
Class: Metabolism > Biosynthesis of other secondary metabolites
